# Vesicle trafficking > post-Golgi trafficking > target membrane fusion > membrane fusion complexes > Qb-type SNARE components > NPSN-group component

Organism: Aegilops tauschii
Source: MapMan bin assignment (PLAZA 5.0)

Genes assigned to this bin (3):
- AET2Gv20307800
- AET4Gv20379300
- AET7Gv20942400

Identifier: 22.3.5.1.2.4
Parent bin: Vesicle trafficking > post-Golgi trafficking > target membrane fusion > membrane fusion complexes > Qb-type SNARE components
